Polypeptide chain elongation in Vespula pensylvanica

Class: Protein biosynthesis. Proteins placed by automatic annotation (unreviewed entries).

Other members. Genes: H0235_007608 (A0A834U9Y5)
